Organism: Aquibium carbonis. Proteins placed by automatic annotation (unreviewed entries).

Sub-pathway: IMP from hypoxanthine
Step 1 of 1: hypoxanthine phosphoribosyltransferase (EC 2.4.2.8). Genes: hpt (EJC49_12055, A0A429YXJ1)
  IMP + diphosphate = hypoxanthine + 5-phospho-alpha-D-ribose 1-diphosphate [RHEA:17973]
  GMP + diphosphate = guanine + 5-phospho-alpha-D-ribose 1-diphosphate [RHEA:25424]

Pathway: IMP biosynthesis via salvage pathway (purine metabolism) in Aquibium carbonis.
